UDP-alpha-D-xylose biosynthesis in Aquila chrysaetos chrysaetos

Class: Nucleotide-sugar biosynthesis. Proteins placed by automatic annotation (unreviewed entries).

Sub-pathway: UDP-alpha-D-xylose from UDP-alpha-D-glucuronate
Step 1 of 1: UDP-glucuronate decarboxylase (EC 4.1.1.35). Genes: UXS1 (A0A663F0M3)
  UDP-alpha-D-glucuronate + H(+) = UDP-alpha-D-xylose + CO2 [RHEA:23916]
